Entner-Doudoroff pathway in Actinopolyspora lacussalsi subsp. righensis

Class: Carbohydrate metabolism. Proteins placed by automatic annotation (unreviewed entries).

Member: phosphogluconate dehydratase (EC 4.2.1.12). Genes: edd (SAMN04487904_108136, A0A1I7AVF1)
  6-phospho-D-gluconate = 2-dehydro-3-deoxy-6-phospho-D-gluconate + H2O [RHEA:17277]
